Lyases: other lyases (EC 4.99) in the metabolic network rhea_LACLA of Lactococcus lactis subsp. lactis (strain IL1403) (Streptococcus lactis)

- coproporphyrin ferrochelatase: Fe-coproporphyrin III + 2 H(+) <=> Fe(2+) + coproporphyrin III [generic compartment 1]. Genes: L0194. EC 4.99.1.9
